Ubiquinone biosynthesis in Ferribacterium limneticum 77

Genome GCF_020510565.1 (Betaproteobacteria); 8 of 9 orthologous groups present.

- UbiC, Chorismate lyase (COG3161; EC 4.1.3.40): KI610_RS06825 (WP_226497906.1, 177 aa)
- UbiA, 4-hydroxybenzoate polyprenyltransferase (COG0382; EC 2.5.1.39): KI610_RS02015 (WP_226497033.1, 296 aa)
- UbiD, 3-polyprenyl-4-hydroxybenzoate decarboxylase catalytic subunit (COG0043; EC 4.1.1.98): KI610_RS02030 (WP_226497036.1, 487 aa)
- UbiX, 3-polyprenyl-4-hydroxybenzoate decarboxylase partner subunit (COG0163; EC 2.5.1.129): KI610_RS00460 (WP_226496771.1, 201 aa)
- UbiH, 2-polyprenyl-6-methoxyphenol hydroxylase (COG0654; EC 1.14.13.240): KI610_RS02920 (WP_226497197.1, 387 aa), KI610_RS17480 (WP_226496221.1, 381 aa)
- AarF, Probable protein kinase of UbiI (COG0661): KI610_RS13045 (WP_226495397.1, 584 aa), KI610_RS18265 (WP_226496366.1, 506 aa)
- UbiG, 2-polyprenyl-6-hydroxyphenol methylase (COG2227; EC 2.1.1.222): KI610_RS06905 (WP_226497922.1, 257 aa), KI610_RS06910 (WP_226497923.1, 247 aa), KI610_RS07300 (WP_226497996.1, 701 aa), KI610_RS09995 (WP_226494839.1, 179 aa), KI610_RS10960 (WP_226495012.1, 208 aa), KI610_RS16105 (WP_226495968.1, 234 aa)
- COQ7, Demethoxyubiquinone hydroxylase (COG2941; EC 1.14.99.60): KI610_RS16600 (WP_226496056.1, 207 aa)
Not found in this genome: COQ4 (COG5031)
